One subsystem of EMBL GEMs Pontibacillus litoralis JSM 072002, a genome-scale metabolic model of Pontibacillus litoralis JSM 072002: 3 reactions and 3 genes.
The model file names no subsystems; reactions are grouped by the subsystem or pathway that their identifiers have in BiGG, VMH, KEGG or MetaCyc, so a group may be only a fragment of its pathway.

1. ACP1 FMN, EC 3.1.3.2
   FMN + H2O → Phosphate + Riboflavin  (cytosol)
   Genes: WP_052127215.1

2. GTP cyclohydrolase II
   GTP + 3 H2O → Formate + 2 H+ + Diphosphate + 2 5 Diamino 6 hydroxy 4 5 phosphoribosylamino pyrimidine  (cytosol)
   Genes: WP_036833647.1

3. Diaminohydroxyphosphoribosylaminopyrimidine deaminase
   H+ + H2O + 2 5 Diamino 6 hydroxy 4 5 phosphoribosylamino pyrimidine → 5-Amino-6-(5'-phosphoribosylamino)uracil + Ammonium  (cytosol)
   Genes: WP_036833651.1

Subsystem: Riboflavin metabolism